L-proline degradation into L-glutamate in Trichoplusia ni

Class: Amino-acid degradation. Proteins placed by automatic annotation (unreviewed entries).

Sub-pathway: L-glutamate from L-proline
Step 2 of 2: L-glutamate gamma-semialdehyde dehydrogenase (EC 1.2.1.88). Genes: LOC113493698 (A0A7E5VGP8)
  L-glutamate 5-semialdehyde + NAD(+) + H2O = L-glutamate + NADH + 2 H(+) [RHEA:30235]
